A KEGG organism pathway
Organism: Epinephelus lanceolatus (giant grouper) (Eukaryotes > Animals > Fishes > other Teleostei)
Derived from the reference map by orthology, which does not show that the pathway is active here.

[Genes]
* 117249735: dipeptidyl peptidase 4-like [K01278; EC 3.4.14.5]
* fap (117251371): dipeptidyl peptidase 4 [K01278; EC 3.4.14.5]
* 117264749: melanoma receptor tyrosine-protein kinase-like [K04361; EC 2.7.10.1]
* egfra (117272055): epidermal growth factor receptor [K04361; EC 2.7.10.1]
* 117247201: claudin-15-like isoform X2 [K06087]
* cldn10e (117249857): claudin-10 [K06087]
* 117249858: claudin-10-like [K06087]
* 117249983: claudin-24-like [K06087]
* 117250031: claudin-14-like [K06087]
* cldn10d (117250043): claudin-10 [K06087]
* 117250092: claudin-34-like [K06087]
* cldn10a (117250248): claudin-10a [K06087]
* 117251587: claudin-10-like isoform X1 [K06087]
* 117251617: claudin-10-like [K06087]
* 117251644: claudin-14-like [K06087]
* cldn10l2 (117251691): claudin-10 [K06087]
* cldn26 (117253133): claudin-24 [K06087]
* cldn5a (117253237): claudin 5a [K06087]
* cldn34a (117253544): claudin-34 [K06087]
* 117253545: claudin-24-like [K06087]
* 117254400: claudin-19 [K06087]
* 117254448: claudin-18-like [K06087]
* cldn31 (117255369): claudin-4 [K06087]
* cldnf (117259125): claudin f [K06087]
* cldnj (117259126): claudin j isoform X1 [K06087]
* 117259127: claudin-like protein ZF-A89 [K06087]
* cldne (117259128): claudin e [K06087]
* 117259129: claudin-4-like [K06087]
* 117259281: claudin-3-like [K06087]
* cldn8.1 (117259291): claudin-8 [K06087]
* 117259320: claudin-3-like [K06087]
* 117259431: claudin-1-like isoform X2 [K06087]
* 117260043: claudin-8-like [K06087]
* 117260067: claudin-9 [K06087]
* 117260213: claudin-4-like [K06087]
* 117260234: claudin-17-like [K06087]
* cldn19 (117261029): claudin-19 isoform X1 [K06087]
* 117261804: claudin-3 [K06087]
* 117262117: claudin-4 [K06087]
* 117262250: claudin-7-B-like [K06087]
* 117262883: claudin-4-like [K06087]
* 117262899: claudin-4-like [K06087]
* 117263228: claudin-4-like [K06087]
* cldn35 (117263355): claudin-4 [K06087]
* 117263490: claudin-4 [K06087]
* cldn29 (117263502): claudin 29 [K06087]
* 117263587: claudin-4 [K06087]
* 117263789: claudin-like protein ZF-A89 [K06087]
* 117263917: claudin-4-like [K06087]
* cldn11b (117264799): claudin-11b [K06087]
* cldn12 (117265706): claudin-12 [K06087]
* cldn11a (117266784): claudin-11a [K06087]
* cldn23l (117266936): claudin-23 [K06087]
* 117267271: claudin-20 [K06087]
* cldni (117268751): claudin i [K06087]
* cldnk (117268991): claudin k [K06087]
* cldn5b (117269266): claudin-5b [K06087]
* 117269859: claudin-23 [K06087]
* 117270732: claudin-20-like [K06087]
* cldn2 (117271220): claudin-2 [K06087]
* cldn15la (117271600): claudin 15-like a [K06087]
* cldn18 (117271754): claudin-18 [K06087]
* cldn1 (117271763): claudin-1 [K06087]
* cldn7a (117272798): claudin-7-A [K06087]
* cldn15a (117272828): claudin-15a [K06087]
* marveld2b (117252106): occludin b [K06088]
* si:ch73-61d6.3 (117254192): occludin [K06088]
* marveld2a (117269189): occludin [K06088]
* ocln1 (117272197): occludin [K06088]
* hspg2 (117258249): basement membrane-specific heparan sulfate proteoglycan core protein isoform X1 [K06255]
* cd9b (117248960): CD9 molecule b isoform X1 [K06460]
* cd9a (117261652): CD9 molecule a isoform X1 [K06460]
* cd9r (117268558): CD9 antigen isoform X1 [K06460]
* 117247529: CD63 antigen-like [K06497]
* cd63 (117258529): CD63 antigen [K06497]
* 117254774: CD81 protein-like [K06508]
* 117261808: CD81 antigen-like [K06508]
* lamp1b (117249120): lysosome-associated membrane glycoprotein 1b [K06528]
* lamp1a (117255780): lysosome-associated membrane glycoprotein 1a [K06528]
* lamp2 (117261098): lysosome-associated membrane glycoprotein 2 isoform X1 [K06528]
* epcam (117247980): epithelial cell adhesion molecule [K06737]
* tsg101a (117261844): tumor susceptibility 101a isoform X1 [K12183]
* chmp4ba (117257113): charged multivesicular body protein 4b [K12194]
* 117257649: charged multivesicular body protein 4b-like [K12194]
* 117262868: charged multivesicular body protein 4b-like [K12194]
* 117253971: vacuolar protein-sorting-associated protein 4 [K12196]
* vps4a (117262206): vacuolar protein-sorting-associated protein 4 [K12196]
* vps4b (117264123): vacuolar protein-sorting-associated protein 4 [K12196]
* 117261074: charged multivesicular body protein 1b-like [K12197]
* chmp1a (117262786): charged multivesicular body protein 1a [K12197]
* chmp1b (117271246): charged multivesicular body protein 1b [K12197]
* pdcd6ip (117263547): programmed cell death 6-interacting protein isoform X1 [K12200]
* ldlrb (117255578): low-density lipoprotein receptor [K12473]
* ldlra (117268821): low-density lipoprotein receptor [K12473]
* scarb1 (117269676): scavenger receptor class B member 1 isoform X1 [K13885]
* 117266932: hepatic sodium/bile acid cotransporter-like [K14341]
* 117266933: hepatic sodium/bile acid cotransporter-like [K14341]
* slc10a1 (117270800): hepatic sodium/bile acid cotransporter [K14341]
* chmp7 (117252901): charged multivesicular body protein 7 [K15053]
* ist1 (117257061): vacuolar protein sorting-associated protein IST1 [K19476]
* tgoln2 (117252745): trans-Golgi network integral membrane protein [K27870]

Name of this pathway: Virion - Hepatitis viruses - Epinephelus lanceolatus (giant grouper)
KEGG pathway ely03272
Class: Genetic Information Processing > Information processing in viruses
